A KEGG organism pathway
Organism: Chitinophaga caseinilytica KACC 19118
Genes are placed on KEGG's reference pathway by orthology. The organism may not use every step.
Only part of this genome's gene assignments is listed here.

Reactions:
Acetyl-[acyl-carrier protein] + Malonyl-[acyl-carrier protein] => Acetoacetyl-[acp]. Acetyl-[acyl-carrier protein] + Malonyl-[acyl-carrier protein] <=> Acetoacetyl-[acp] + CO2 + Acyl-carrier protein (R04355, EC 2.3.1.179). Catalysed by 3-oxoacyl-[acyl-carrier-protein] synthase II: fabF (WJU22_02890), fabF (WJU22_07770).
Butyryl-[acp] + Malonyl-[acyl-carrier protein] => 3-Oxohexanoyl-[acp]. Butyryl-[acp] + Malonyl-[acyl-carrier protein] <=> 3-Oxohexanoyl-[acp] + CO2 + Acyl-carrier protein (R04952, EC 2.3.1.179). Catalysed by 3-oxoacyl-[acyl-carrier-protein] synthase II: fabF.
Hexanoyl-[acp] + Malonyl-[acyl-carrier protein] => 3-Oxooctanoyl-[acp]. Hexanoyl-[acp] + Malonyl-[acyl-carrier protein] <=> 3-Oxooctanoyl-[acp] + CO2 + Acyl-carrier protein (R04957, EC 2.3.1.179). Catalysed by 3-oxoacyl-[acyl-carrier-protein] synthase II: fabF.
Octanoyl-[acp] + Malonyl-[acyl-carrier protein] => 3-Oxodecanoyl-[acp]. Octanoyl-[acp] + Malonyl-[acyl-carrier protein] <=> 3-Oxodecanoyl-[acp] + CO2 + Acyl-carrier protein (R04960, EC 2.3.1.179). Catalysed by 3-oxoacyl-[acyl-carrier-protein] synthase II: fabF.
Decanoyl-[acp] + Malonyl-[acyl-carrier protein] => 3-Oxododecanoyl-[acp]. Decanoyl-[acp] + Malonyl-[acyl-carrier protein] <=> 3-Oxododecanoyl-[acp] + CO2 + Acyl-carrier protein (R04963, EC 2.3.1.179). Catalysed by 3-oxoacyl-[acyl-carrier-protein] synthase II: fabF.
Dodecanoyl-[acyl-carrier protein] + Malonyl-[acyl-carrier protein] => 3-Oxotetradecanoyl-[acp]. Dodecanoyl-[acyl-carrier protein] + Malonyl-[acyl-carrier protein] <=> 3-Oxotetradecanoyl-[acp] + CO2 + Acyl-carrier protein (R04726, EC 2.3.1.179). Catalysed by 3-oxoacyl-[acyl-carrier-protein] synthase II: fabF.
Tetradecanoyl-[acp] + Malonyl-[acyl-carrier protein] => 3-Oxohexadecanoyl-[acp]. Tetradecanoyl-[acp] + Malonyl-[acyl-carrier protein] <=> 3-Oxohexadecanoyl-[acp] + CO2 + Acyl-carrier protein (R04968, EC 2.3.1.179). Catalysed by 3-oxoacyl-[acyl-carrier-protein] synthase II: fabF.
Acyl-[acyl-carrier protein] + Malonyl-[acyl-carrier protein] => 3-Oxoacyl-[acyl-carrier protein]. Acyl-[acyl-carrier protein] + Malonyl-[acyl-carrier protein] <=> 3-Oxoacyl-[acyl-carrier protein] + CO2 + Acyl-carrier protein (R02768, EC 2.3.1.179). Catalysed by 3-oxoacyl-[acyl-carrier-protein] synthase II: fabF.
Hexadecanoyl-[acp] + Malonyl-[acyl-carrier protein] => 3-Oxostearoyl-[acp]. Hexadecanoyl-[acp] + Malonyl-[acyl-carrier protein] <=> 3-Oxostearoyl-[acp] + Acyl-carrier protein + CO2 (R07762, EC 2.3.1.179). Catalysed by 3-oxoacyl-[acyl-carrier-protein] synthase II: fabF.

This pathway is Fatty acid biosynthesis - Chitinophaga caseinilytica KACC 19118.
KEGG pathway cnca00061
Class: Metabolism > Lipid metabolism
